One subsystem of EMBL GEMs Lentibacter algarum DSM 24677, a genome-scale metabolic model of Lentibacter algarum DSM 24677: 16 reactions and 9 genes.
The model file names no subsystems; reactions are grouped by the subsystem or pathway that their identifiers have in BiGG, VMH, KEGG or MetaCyc, so a group may be only a fragment of its pathway.

1. Lysine oxygenase, EC 1.13.12.2
   L-Lysine + O2 => CO2 + H+ + H2O + 5-Aminopentanamide  (cytosol)

2. APENTAMAH, EC 3.5.1.30
   H2O + 5-Aminopentanamide => 5-Aminopentanoate + Ammonia  (cytosol)
   Genes: DSM117340_RS11190 [WP_089894202_1]

3. 5-aminopentanoate:2-oxoglutarate aminotransferase, EC 2.6.1.48
   2-Oxoglutarate + 5-Aminopentanoate <=> L-Glutamate + 5-Oxopentanoate  (cytosol)

4. 2 aminoadipate transaminase, EC 2.6.1.39
   L-Glutamate + 2 Oxoadipate <=> 2-Oxoglutarate + L 2 Aminoadipate  (cytosol)

5. Glutarate-semialdehyde:NAD+ oxidoreductase, EC 1.2.1.20
   H2O + NAD+ + 5-Oxopentanoate => 2 H+ + NADH + Glutarate  (cytosol)
   Genes: DSM117340_RS10180 [WP_089889551_1] or DSM117340_RS13420 [WP_089893670_1]

6. Glutaryl-CoA synthetase, EC 6.2.1.6
   ATP + CoA + Glutarate => ADP + Phosphate + Glutaryl-CoA  (cytosol)
   Genes: sucD [WP_089887749_1]

7. Glutaryl-CoA dehydrogenase (citosol), EC 1.3.99.7
   FAD + H+ + Glutaryl-CoA => Crotonoyl-CoA + CO2 + FADH2  (cytosol)
   Genes: DSM117340_RS07140 [WP_089891679_1]

8. Lysine racemase, EC 5.1.1.9
   L-Lysine <=> D-Lysine  (cytosol)

9. D Lysinepyruvate aminotransferase
   Pyruvate + D-Lysine <=> D-Alanine + 6-Amino-2-oxohexanoate  (cytosol)

10. PPD2CSPp spontaneous cyclization reaction
   6-Amino-2-oxohexanoate <=> H2O + Delta1-Piperideine-2-carboxylate  (cytosol)

11. L PipecolateNADP 2 oxidoreductase, EC 1.5.1.21
   H+ + NADPH + Delta1-Piperideine-2-carboxylate => NADP+ + L-Pipecolate  (cytosol)
   Genes: DSM117340_RS09485 [WP_089891542_1]

12. L Pipecolateoxygen 1 6 oxidoreductase, EC 1.5.3.7
   O2 + L-Pipecolate => H+ + Hydrogen peroxide + 2,3,4,5-Tetrahydropyridine-2-carboxylate  (cytosol)
   Genes: WP_089894718.1

13. AAPSAS, EC 1.2.1.31, 1.4.1.18
   H+ + H2O + 2,3,4,5-Tetrahydropyridine-2-carboxylate <=> L 2 Aminoadipate 6 semialdehyde  (cytosol)

14. L-aminoadipate-semialdehyde dehydrogenase (NADH), EC 1.2.1.31
   H2O + NAD+ + L 2 Aminoadipate 6 semialdehyde => 2 H+ + NADH + L 2 Aminoadipate  (cytosol)

15. 2 Oxoadipatelipoamde 2 oxidoreductase decarboxylating and acceptor succinylating, EC 1.2.4.2
   H+ + 2 Oxoadipate + Lipoamide => CO2 + S-Glutaryldihydrolipoamide  (cytosol)
   Genes: WP_089887746.1

16. Glutaryl CoAdihydrolipoamide S succinyltransferase, EC 2.3.1.61
   CoA + S-Glutaryldihydrolipoamide => Dihydrolipoamide + Glutaryl-CoA  (cytosol)
   Genes: DSM117340_RS03015 [WP_089887748_1]

Genes: DSM117340_RS09485, DSM117340_RS11190, sucD, DSM117340_RS03015, DSM117340_RS07140, WP_089894718.1, WP_089887746.1, DSM117340_RS10180, DSM117340_RS13420

Subsystem: Lysine metabolism